Heme O biosynthesis in Neomesorhizobium albiziae

Class: Porphyrin-containing compound metabolism. Proteins placed by automatic annotation (unreviewed entries).

Sub-pathway: heme O from protoheme
Step 1 of 1: heme o synthase (EC 2.5.1.141). Genes: ctaB (SAMN04488498_12054, A0A1I4DV95)
  heme b + (2E,6E)-farnesyl diphosphate + H2O = Fe(II)-heme o + diphosphate [RHEA:28070]
